One subsystem of AGORA2 Lactobacillus rapi DSM 19907 JCM 15042, a genome-scale metabolic model of Lactobacillus rapi DSM 19907 JCM 15042, version 2.01: 4 reactions and 6 genes.
Reactions are grouped by the subsystem they have in other AGORA2 strains.

- 4 Fe2+ + 4 H+ + O2 → 4 Fe3+ + 2 H2O in the cytoplasm. Ferroxidase (EC 1.16.3.1), encoded by FD12_RS04100 or FD12_RS04265. MetaNetX MNXR2250.
- ATP + GTP → AMP + Guanosine 3-diphosphate 5-triphosphate + H+ in the cytoplasm. GTP diphosphokinase (EC 2.7.6.5), encoded by FD12_RS09410 or FD12_RS04550 or FD12_RS00125. MetaNetX MNXR69192.
- ATP + Riboflavin → ADP + FMN + H+ in the cytoplasm. Riboflavin Kinase (EC 2.7.1.26), encoded by FD12_RS09515 and FD12_RS09515. KEGG R00549; MetaNetX MNXR103429.
- ATP + FMN + H+ → FAD + Diphosphate in the cytoplasm. FMN Adenylyltransferase (EC 2.7.7.2), encoded by FD12_RS09515 and FD12_RS09515. Rhea 17240; KEGG R00161; MetaNetX MNXR95501.

Subsystem: Vitamin B2 metabolism